Organism: Setaria italica
Source: MapMan bin assignment (PLAZA 5.0)

Genes assigned to this bin (5):
Seita.1G199000, Seita.3G096900, Seita.3G097000, Seita.3G097200, Seita.8G079100

MapMan bin: Amino acid metabolism > degradation > aromatic amino acid > tyrosine > maleylacetoacetate isomerase
Identifier: 4.2.8.4.3
Parent bin: Amino acid metabolism > degradation > aromatic amino acid > tyrosine
